MapMan bin: Cytoskeleton organisation > nuclear dynamics > nuclear shape determination > CRWN-interacting protein (KAKU4)
Species: Aegilops tauschii
Database: MapMan bin assignment (PLAZA 5.0)
Identifier: 20.4.3.2
Parent bin: Cytoskeleton organisation > nuclear dynamics > nuclear shape determination

Genes assigned to this bin (1):
- AET2Gv21105600
